Organism: Streptomyces thermolilacinus SPC6. Proteins placed by automatic annotation (unreviewed entries).

Sub-pathway: menaquinol from 1,4-dihydroxy-2-naphthoate
Step 2 of 2: demethylmenaquinone methyltransferase (EC 2.1.1.163). Genes: menG (J116_011065, A0A1D3E088)
  a 2-demethylmenaquinol + S-adenosyl-L-methionine = a menaquinol + S-adenosyl-L-homocysteine + H(+) [RHEA:42640]

Not placed at a step:
Member: futalosine hydrolase (EC 3.2.2.26). Genes: mqnB (J116_015390, A0A1D3E0J0)
  futalosine + H2O = dehypoxanthine futalosine + hypoxanthine [RHEA:25904]
Member: aminodeoxyfutalosine synthase (EC 2.5.1.120). Genes: mqnE (J116_011130, A0A1D3DRK1)
  3-[(1-carboxyvinyl)-oxy]benzoate + S-adenosyl-L-methionine + H2O = 6-amino-6-deoxyfutalosine + hydrogencarbonate + L-methionine + H(+) [RHEA:33075]
Member: cyclic dehypoxanthinyl futalosine synthase (EC 1.21.98.1). Genes: mqnC (J116_011075, A0A1D3DRJ2)
  dehypoxanthine futalosine + S-adenosyl-L-methionine = cyclic dehypoxanthinylfutalosinate + 5'-deoxyadenosine + L-methionine + H(+) [RHEA:33083]
Member: 5,8-dihydroxy-2-naphthoate synthase (EC 4.1.99.29). Genes: mqnD (J116_015395, A0A1D3E0I3)
  cyclic dehypoxanthinylfutalosinate = 1,4-dihydroxy-6-naphthoate + dihydroxyacetone [RHEA:33087]
Member: chorismate dehydratase (EC 4.2.1.151). Genes: mqnA (J116_011090, A0A1D3DRJ5)
  chorismate = 3-[(1-carboxyvinyl)-oxy]benzoate + H2O [RHEA:40051]

Pathway: menaquinone biosynthesis (quinol/quinone metabolism) in Streptomyces thermolilacinus SPC6.
